One subsystem of EMBL GEMs Vibrio tubiashii ATCC 19109, a genome-scale metabolic model of Vibrio tubiashii ATCC 19109: 169 reactions and 108 genes (part 2 of 2).
The model file names no subsystems; reactions are grouped by the subsystem or pathway that their identifiers have in BiGG, VMH, KEGG or MetaCyc, so a group may be only a fragment of its pathway.

reaction | equation | compartment | EC | gene rule | PMID
NMN permease (periplasm) | NMN [periplasm] -> NMN [cytosol] | several | - | pnuC [WP_004744170_1] | -
Phosphatidate transport via ABC system (n-C12:0, periplasm) | ATP [cytosol] + H2O [cytosol] + 1,2-didodecanoyl-sn-glycerol 3-phosphate [cytosol] -> ADP [cytosol] + H+ [cytosol] + Phosphate [cytosol] + 1,2-didodecanoyl-sn-glycerol 3-phosphate [periplasm] | several | - | msbA [WP_004747020_1] or IX91_RS08875 [WP_004749289_1] | -
Phosphatidate transport via ABC system (n-C14:0, periplasm) | ATP [cytosol] + H2O [cytosol] + 1,2-ditetradecanoyl-sn-glycerol 3-phosphate [cytosol] -> ADP [cytosol] + H+ [cytosol] + Phosphate [cytosol] + 1,2-ditetradecanoyl-sn-glycerol 3-phosphate [periplasm] | several | - | msbA [WP_004747020_1] or IX91_RS08875 [WP_004749289_1] | -
Phosphatidate transport via ABC system (n-C14:1, periplasm) | ATP [cytosol] + H2O [cytosol] + 1,2-ditetradec-7-enoyl-sn-glycerol 3-phosphate [cytosol] -> ADP [cytosol] + H+ [cytosol] + Phosphate [cytosol] + 1,2-ditetradec-7-enoyl-sn-glycerol 3-phosphate [periplasm] | several | - | msbA [WP_004747020_1] or IX91_RS08875 [WP_004749289_1] | -
Phosphatidate transport via ABC system (n-C16:0, periplasm) | ATP [cytosol] + H2O [cytosol] + 1,2-dihexadecanoyl-sn-glycerol 3-phosphate [cytosol] -> ADP [cytosol] + H+ [cytosol] + Phosphate [cytosol] + 1,2-dihexadecanoyl-sn-glycerol 3-phosphate [periplasm] | several | - | msbA [WP_004747020_1] or IX91_RS08875 [WP_004749289_1] | -
Phosphatidate transport via ABC system (n-C16:1, periplasm) | ATP [cytosol] + H2O [cytosol] + 1,2-dihexadec-9-enoyl-sn-glycerol 3-phosphate [cytosol] -> ADP [cytosol] + H+ [cytosol] + Phosphate [cytosol] + 1,2-dihexadec-9-enoyl-sn-glycerol 3-phosphate [periplasm] | several | - | msbA [WP_004747020_1] or IX91_RS08875 [WP_004749289_1] | -
Phosphatidate transport via ABC system (n-C18:0, periplasm) | ATP [cytosol] + H2O [cytosol] + 1,2-dioctadecanoyl-sn-glycerol 3-phosphate [cytosol] -> ADP [cytosol] + H+ [cytosol] + Phosphate [cytosol] + 1,2-dioctadecanoyl-sn-glycerol 3-phosphate [periplasm] | several | - | msbA [WP_004747020_1] or IX91_RS08875 [WP_004749289_1] | -
Phosphatidate transport via ABC system (n-C18:1, periplasm) | ATP [cytosol] + H2O [cytosol] + 1,2-dioctadec-11-enoyl-sn-glycerol 3-phosphate [cytosol] -> ADP [cytosol] + H+ [cytosol] + Phosphate [cytosol] + 1,2-dioctadec-11-enoyl-sn-glycerol 3-phosphate [periplasm] | several | - | msbA [WP_004747020_1] or IX91_RS08875 [WP_004749289_1] | -
Phosphatidylethanolamine transport via ABC system (n-C12:0, periplasm) | ATP [cytosol] + H2O [cytosol] + Phosphatidylethanolamine (didodecanoyl, n-C12:0) [cytosol] -> ADP [cytosol] + H+ [cytosol] + Phosphate [cytosol] + Phosphatidylethanolamine (didodecanoyl, n-C12:0) [periplasm] | several | - | IX91_RS21595 [WP_004745796_1] or msbA [WP_004747020_1] or IX91_RS08875 [WP_004749289_1] | -
Phosphatidylethanolamine transport via ABC system (n-C14:0, periplasm) | ATP [cytosol] + H2O [cytosol] + Phosphatidylethanolamine (ditetradecanoyl, n-C14:0) [cytosol] -> ADP [cytosol] + H+ [cytosol] + Phosphate [cytosol] + Phosphatidylethanolamine (ditetradecanoyl, n-C14:0) [periplasm] | several | - | msbA [WP_004747020_1] or IX91_RS08875 [WP_004749289_1] | -
Phosphatidylethanolamine transport via ABC system (n-C14:1, periplasm) | ATP [cytosol] + H2O [cytosol] + Phosphatidylethanolamine (ditetradec-7-enoyl, n-C14:1) [cytosol] -> ADP [cytosol] + H+ [cytosol] + Phosphate [cytosol] + Phosphatidylethanolamine (ditetradec-7-enoyl, n-C14:1) [periplasm] | several | - | msbA [WP_004747020_1] or IX91_RS08875 [WP_004749289_1] | -
Phosphatidylethanolamine transport via ABC system (n-C16:0, periplasm) | ATP [cytosol] + H2O [cytosol] + Phosphatidylethanolamine (dihexadecanoyl, n-C16:0) [cytosol] -> ADP [cytosol] + H+ [cytosol] + Phosphate [cytosol] + Phosphatidylethanolamine (dihexadecanoyl, n-C16:0) [periplasm] | several | - | IX91_RS21595 [WP_004745796_1] or msbA [WP_004747020_1] or IX91_RS08875 [WP_004749289_1] | -
Phosphatidylethanolamine transport via ABC system (n-C16:1, periplasm) | ATP [cytosol] + H2O [cytosol] + Phosphatidylethanolamine (dihexadec-9enoyl, n-C16:1) [cytosol] -> ADP [cytosol] + H+ [cytosol] + Phosphate [cytosol] + Phosphatidylethanolamine (dihexadec-9enoyl, n-C16:1) [periplasm] | several | - | IX91_RS21595 [WP_004745796_1] or msbA [WP_004747020_1] or IX91_RS08875 [WP_004749289_1] | -
Phosphatidylethanolamine transport via ABC system (n-C18:0, periplasm) | ATP [cytosol] + H2O [cytosol] + Phosphatidylethanolamine (dioctadecanoyl, n-C18:0) [cytosol] -> ADP [cytosol] + H+ [cytosol] + Phosphate [cytosol] + Phosphatidylethanolamine (dioctadecanoyl, n-C18:0) [periplasm] | several | - | IX91_RS21595 [WP_004745796_1] or msbA [WP_004747020_1] or IX91_RS08875 [WP_004749289_1] | -
Phosphatidylethanolamine transport via ABC system (n-C18:1, periplasm) | ATP [cytosol] + H2O [cytosol] + Phosphatidylethanolamine (dioctadec-11-enoyl, n-C18:1) [cytosol] -> ADP [cytosol] + H+ [cytosol] + Phosphate [cytosol] + Phosphatidylethanolamine (dioctadec-11-enoyl, n-C18:1) [periplasm] | several | - | IX91_RS21595 [WP_004745796_1] or msbA [WP_004747020_1] or IX91_RS08875 [WP_004749289_1] | -
Phosphatidylglycerol transport via ABC system (n-C12:0, periplasm) | ATP [cytosol] + H2O [cytosol] + Phosphatidylglycerol (didodecanoyl, n-C12:0) [cytosol] -> ADP [cytosol] + H+ [cytosol] + Phosphate [cytosol] + Phosphatidylglycerol (didodecanoyl, n-C12:0) [periplasm] | several | - | msbA [WP_004747020_1] or IX91_RS08875 [WP_004749289_1] | -
Phosphatidylglycerol transport via ABC system (n-C14:0, periplasm) | ATP [cytosol] + H2O [cytosol] + Phosphatidylglycerol (ditetradecanoyl, n-C14:0) [cytosol] -> ADP [cytosol] + H+ [cytosol] + Phosphate [cytosol] + Phosphatidylglycerol (ditetradecanoyl, n-C14:0) [periplasm] | several | - | msbA [WP_004747020_1] or IX91_RS08875 [WP_004749289_1] | -
Phosphatidylglycerol transport via ABC system (n-C14:1, periplasm) | ATP [cytosol] + H2O [cytosol] + Phosphatidylglycerol (ditetradec-7-enoyl, n-C14:1) [cytosol] -> ADP [cytosol] + H+ [cytosol] + Phosphate [cytosol] + Phosphatidylglycerol (ditetradec-7-enoyl, n-C14:1) [periplasm] | several | - | msbA [WP_004747020_1] or IX91_RS08875 [WP_004749289_1] | -
Phosphatidylglycerol transport via ABC system (n-C16:0, periplasm) | ATP [cytosol] + H2O [cytosol] + Phosphatidylglycerol (dihexadecanoyl, n-C16:0) [cytosol] -> ADP [cytosol] + H+ [cytosol] + Phosphate [cytosol] + Phosphatidylglycerol (dihexadecanoyl, n-C16:0) [periplasm] | several | - | msbA [WP_004747020_1] or IX91_RS08875 [WP_004749289_1] | -
Phosphatidylglycerol transport via ABC system (n-C16:1, periplasm) | ATP [cytosol] + H2O [cytosol] + Phosphatidylglycerol (dihexadec-9-enoyl, n-C16:1) [cytosol] -> ADP [cytosol] + H+ [cytosol] + Phosphate [cytosol] + Phosphatidylglycerol (dihexadec-9-enoyl, n-C16:1) [periplasm] | several | - | msbA [WP_004747020_1] or IX91_RS08875 [WP_004749289_1] | -
Phosphatidylglycerol transport via ABC system (n-C18:0, periplasm) | ATP [cytosol] + H2O [cytosol] + Phosphatidylglycerol (dioctadecanoyl, n-C18:0) [cytosol] -> ADP [cytosol] + H+ [cytosol] + Phosphate [cytosol] + Phosphatidylglycerol (dioctadecanoyl, n-C18:0) [periplasm] | several | - | msbA [WP_004747020_1] or IX91_RS08875 [WP_004749289_1] | -
Phosphatidylglycerol transport via ABC system (n-C18:1, periplasm) | ATP [cytosol] + H2O [cytosol] + Phosphatidylglycerol (dioctadec-11-enoyl, n-C18:1) [cytosol] -> ADP [cytosol] + H+ [cytosol] + Phosphate [cytosol] + Phosphatidylglycerol (dioctadec-11-enoyl, n-C18:1) [periplasm] | several | - | msbA [WP_004747020_1] or IX91_RS08875 [WP_004749289_1] | -
Phosphatidylglycerophosphate transport via ABC system (n-C12:0, periplasm) | ATP [cytosol] + H2O [cytosol] + Phosphatidylglycerophosphate (didodecanoyl, n-C12:0) [cytosol] -> ADP [cytosol] + H+ [cytosol] + Phosphate [cytosol] + Phosphatidylglycerophosphate (didodecanoyl, n-C12:0) [periplasm] | several | - | IX91_RS21595 [WP_004745796_1] or msbA [WP_004747020_1] or IX91_RS08875 [WP_004749289_1] | -
Phosphatidylglycerophosphate transport via ABC system (n-C14:0, periplasm) | ATP [cytosol] + H2O [cytosol] + Phosphatidylglycerophosphate (ditetradecanoyl, n-C14:0) [cytosol] -> ADP [cytosol] + H+ [cytosol] + Phosphate [cytosol] + Phosphatidylglycerophosphate (ditetradecanoyl, n-C14:0) [periplasm] | several | - | msbA [WP_004747020_1] or IX91_RS08875 [WP_004749289_1] | -
Phosphatidylglycerophosphate transport via ABC system (n-C14:1, periplasm) | ATP [cytosol] + H2O [cytosol] + Phosphatidylglycerophosphate (ditetradec-7-enoyl, n-C14:1) [cytosol] -> ADP [cytosol] + H+ [cytosol] + Phosphate [cytosol] + Phosphatidylglycerophosphate (ditetradec-7-enoyl, n-C14:1) [periplasm] | several | - | msbA [WP_004747020_1] or IX91_RS08875 [WP_004749289_1] | -
Phosphatidylglycerophosphate transport via ABC system (n-C16:0, periplasm) | ATP [cytosol] + H2O [cytosol] + Phosphatidylglycerophosphate (dihexadecanoyl, n-C16:0) [cytosol] -> ADP [cytosol] + H+ [cytosol] + Phosphate [cytosol] + Phosphatidylglycerophosphate (dihexadecanoyl, n-C16:0) [periplasm] | several | - | IX91_RS21595 [WP_004745796_1] or msbA [WP_004747020_1] or IX91_RS08875 [WP_004749289_1] | -
Phosphatidylglycerophosphate transport via ABC system (n-C16:1, periplasm) | ATP [cytosol] + H2O [cytosol] + Phosphatidylglycerophosphate (dihexadec-9-enoyl, n-C16:1) [cytosol] -> ADP [cytosol] + H+ [cytosol] + Phosphate [cytosol] + Phosphatidylglycerophosphate (dihexadec-9-enoyl, n-C16:1) [periplasm] | several | - | IX91_RS21595 [WP_004745796_1] or msbA [WP_004747020_1] or IX91_RS08875 [WP_004749289_1] | -
Phosphatidylglycerophosphate transport via ABC system (n-C18:0, periplasm) | ATP [cytosol] + H2O [cytosol] + Phosphatidylglycerophosphate (dioctadecanoyl, n-C18:0) [cytosol] -> ADP [cytosol] + H+ [cytosol] + Phosphate [cytosol] + Phosphatidylglycerophosphate (dioctadecanoyl, n-C18:0) [periplasm] | several | - | IX91_RS21595 [WP_004745796_1] or msbA [WP_004747020_1] or IX91_RS08875 [WP_004749289_1] | -
Phosphatidylglycerophosphate transport via ABC system (n-C18:1, periplasm) | ATP [cytosol] + H2O [cytosol] + Phosphatidylglycerophosphate (dioctadec-11-enoyl, n-C18:1) [cytosol] -> ADP [cytosol] + H+ [cytosol] + Phosphate [cytosol] + Phosphatidylglycerophosphate (dioctadec-11-enoyl, n-C18:1) [periplasm] | several | - | IX91_RS21595 [WP_004745796_1] or msbA [WP_004747020_1] or IX91_RS08875 [WP_004749289_1] | -
L-phenylalanine reversible transport via proton symport (periplasm) | H+ [periplasm] + L-Phenylalanine [periplasm] <-> H+ [cytosol] + L-Phenylalanine [cytosol] | several | - | yddG [WP_004745118_1] | -
Pantothenate sodium symporter (periplasm) | Sodium [periplasm] + (R)-Pantothenate [periplasm] -> Sodium [cytosol] + (R)-Pantothenate [cytosol] | several | - | IX91_RS02695 [WP_004744842_1] or IX91_RS15590 [WP_004746455_1] | -
Propanal transport via channel (periplasm) | Propanal [cytosol] <-> Propanal [periplasm] | several | - | - | -
H+/Propionate symporter (periplasm) | H+ [periplasm] + Propionate (n-C3:0) [periplasm] -> H+ [cytosol] + Propionate (n-C3:0) [cytosol] | several | - | IX91_RS00930 [WP_004742962_1] | -
Na+/Propionate symporter (periplasm) | Sodium [periplasm] + Propionate (n-C3:0) [periplasm] -> Sodium [cytosol] + Propionate (n-C3:0) [cytosol] | several | - | IX91_RS00930 [WP_004742962_1] or putP [WP_004744556_1] | -
3-phenylpropionate transport via proton symport, reversible (periplasm) | H+ [periplasm] + Phenylpropanoate [periplasm] <-> H+ [cytosol] + Phenylpropanoate [cytosol] | several | - | IX91_RS00915 [WP_004742959_1] | -
L-proline transport via ABC system (periplasm) | ATP [cytosol] + H2O [cytosol] + L-Proline [periplasm] -> ADP [cytosol] + H+ [cytosol] + Phosphate [cytosol] + L-Proline [cytosol] | several | - | (choV [WP_004747563_1] and choW [WP_004747565_1] and IX91_RS18425 [WP_004747570_1]) or (IX91_RS07175 [WP_004743395_1] and IX91_RS07185 [WP_004744142_1] and IX91_RS07180 [WP_004749472_1] and IX91_RS07170 [WP_004749473_1]) | -
L-Prolinylglycine (Pro-Gly) transport via ABC system (periplasm) | ATP [cytosol] + H2O [cytosol] + L-Prolinylglycine [periplasm] -> ADP [cytosol] + H+ [cytosol] + Phosphate [cytosol] + L-Prolinylglycine [cytosol] | several | - | - | -
Na+/Proline-L symporter (periplasm) | Sodium [periplasm] + L-Proline [periplasm] -> Sodium [cytosol] + L-Proline [cytosol] | several | - | putP [WP_004744556_1] | -
Putrescine transport via ABC system (periplasm) | ATP [cytosol] + H2O [cytosol] + Putrescine [periplasm] -> ADP [cytosol] + H+ [cytosol] + Phosphate [cytosol] + Putrescine [cytosol] | several | 3.6.3.31 | IX91_RS06040 [WP_004746719_1] or (potA [WP_004745939_1] and potB [WP_004745940_1] and potC [WP_004745941_1] and IX91_RS07470 [WP_004745944_1]) | -
Pyruvate transport via sodium symport | Sodium [periplasm] + Pyruvate [periplasm] -> Sodium [cytosol] + Pyruvate [cytosol] | several | - | IX91_RS00930 [WP_004742962_1] | -
D-ribose transport via ABC system (periplasm) | ATP [cytosol] + H2O [cytosol] + D-Ribose [periplasm] -> ADP [cytosol] + H+ [cytosol] + Phosphate [cytosol] + D-Ribose [cytosol] | several | 3.6.3.17 | IX91_RS06265 [WP_004743406_1] or (rbsD [WP_004745591_1] and rbsA [WP_004745592_1] and rbsC [WP_004745593_1] and rbsB [WP_004745594_1]) | -
Salmochelin S4 transport via ABC system periplasm | ATP [cytosol] + H2O [cytosol] + Salmochelin-S4 [cytosol] -> ADP [cytosol] + H+ [cytosol] + Phosphate [cytosol] + Salmochelin-S4 [periplasm] | several | - | IX91_RS21595 [WP_004745796_1] | -
L-serine reversible transport via proton symport (periplasm) | H+ [periplasm] + L-Serine [periplasm] <-> H+ [cytosol] + L-Serine [cytosol] | several | - | IX91_RS08675 [WP_004746170_1] | -
L-serine via sodium symport (periplasm) | Sodium [periplasm] + L-Serine [periplasm] -> Sodium [cytosol] + L-Serine [cytosol] | several | - | sstT [WP_004745786_1] | -
Spermidine transport via ABC system (periplasm) | ATP [cytosol] + H2O [cytosol] + Spermidine [periplasm] -> ADP [cytosol] + H+ [cytosol] + Phosphate [cytosol] + Spermidine [cytosol] | several | 3.6.3.31 | potA [WP_004745939_1] and potB [WP_004745940_1] and potC [WP_004745941_1] and IX91_RS07470 [WP_004745944_1] | -
Sucrose transport via PEP:Pyr  (periplasm) | Phosphoenolpyruvate [cytosol] + Sucrose [periplasm] -> Pyruvate [cytosol] + Sucrose 6-phosphate [cytosol] | several | - | WP_004746638.1 | -
D-tartrate transport via proton symport (3 H) (periplasm) | 3 H+ [periplasm] + D-tartrate [periplasm] -> 3 H+ [cytosol] + D-tartrate [cytosol] | several | - | IX91_RS13805 [WP_004743315_1] | -
Taurine transport via ABC system (periplasm) | ATP [cytosol] + H2O [cytosol] + Taurine [periplasm] -> ADP [cytosol] + H+ [cytosol] + Phosphate [cytosol] + Taurine [cytosol] | several | 3.6.3.36 | - | -
Thiamine transport via ABC system (periplasm) | ATP [cytosol] + H2O [cytosol] + Thiamin [periplasm] -> ADP [cytosol] + H+ [cytosol] + Phosphate [cytosol] + Thiamin [cytosol] | several | - | WP_004747167.1 and thiP [WP_004747168_1] and thiQ [WP_004747171_1] | -
Trehalose transport via PEP:Pyr PTS (periplasm) | Phosphoenolpyruvate [cytosol] + Trehalose [periplasm] -> Pyruvate [cytosol] + Alpha,alpha'-Trehalose 6-phosphate [cytosol] | several | 2.7.1.69 | (IX91_RS11325 [WP_004415108_1] and treB [WP_004744830_1] and crr [WP_004746232_1]) or (IX91_RS11325 [WP_004415108_1] and treB [WP_004744830_1] and ptsI [WP_004746231_1] and crr [WP_004746232_1]) | -
L-tryptophan reversible transport via proton symport (periplasm) | H+ [periplasm] + L-Tryptophan [periplasm] <-> H+ [cytosol] + L-Tryptophan [cytosol] | several | - | IX91_RS23225 [WP_004744277_1] or yddG [WP_004745118_1] or IX91_RS07965 [WP_004745172_1] | -
L-tyrosine reversible transport via proton symport (periplasm) | H+ [periplasm] + L-Tyrosine [periplasm] <-> H+ [cytosol] + L-Tyrosine [cytosol] | several | - | yddG [WP_004745118_1] or IX91_RS18815 [WP_004746834_1] | -
Uridine transport in via proton symport (periplasm) | H+ [periplasm] + Uridine [periplasm] <-> H+ [cytosol] + Uridine [cytosol] | several | - | - | -
L-valine transport via ABC system (periplasm) | ATP [cytosol] + H2O [cytosol] + L-Valine [periplasm] -> ADP [cytosol] + H+ [cytosol] + Phosphate [cytosol] + L-Valine [cytosol] | several | - | IX91_RS07175 [WP_004743395_1] and IX91_RS07185 [WP_004744142_1] and IX91_RS07180 [WP_004749472_1] and IX91_RS07170 [WP_004749473_1] | -
L-valine reversible transport via proton symport (periplasm) | H+ [periplasm] + L-Valine [periplasm] <-> H+ [cytosol] + L-Valine [cytosol] | several | - | brnQ [WP_004744872_1] | -
L-xylulose transport in via proton symport (periplasm) | H+ [periplasm] + L-Xylulose [periplasm] -> H+ [cytosol] + L-Xylulose [cytosol] | several | - | IX91_RS16530 [WP_004742879_1] and IX91_RS16525 [WP_004742881_1] and IX91_RS16520 [WP_004742882_1] | -
L-arginine transport via ABC system (periplasm) | ATP [cytosol] + H2O [cytosol] + L-Arginine [periplasm] -> ADP [cytosol] + L-Arginine [cytosol] + H+ [cytosol] + Phosphate [cytosol] | several | 3.6.3.21 | (IX91_RS07175 [WP_004743395_1] and IX91_RS07185 [WP_004744142_1] and IX91_RS07180 [WP_004749472_1] and IX91_RS07170 [WP_004749473_1]) or (IX91_RS09350 [WP_004748999_1] and IX91_RS09340 [WP_004749001_1] and IX91_RS09335 [WP_004749002_1] and IX91_RS09345 [WP_004749307_1]) | -
Arginine/ornithine antiporter (periplasm) | Ornithine [cytosol] + L-Arginine [periplasm] <-> L-Arginine [cytosol] + Ornithine [periplasm] | several | - | IX91_RS08500 [WP_004746218_1] | -
L-arginine transport out via proton antiport (cytoplasm to periplasm) | L-Arginine [cytosol] + H+ [periplasm] -> H+ [cytosol] + L-Arginine [periplasm] | several | - | IX91_RS01835 [WP_004742534_1] or IX91_RS09165 [WP_004743000_1] | -
Ornithine transport via ABC system (periplasm) | ATP [cytosol] + H2O [cytosol] + Ornithine [periplasm] -> ADP [cytosol] + H+ [cytosol] + Ornithine [cytosol] + Phosphate [cytosol] | several | 3.6.3.21 | IX91_RS09350 [WP_004748999_1] and IX91_RS09340 [WP_004749001_1] and IX91_RS09335 [WP_004749002_1] and IX91_RS09345 [WP_004749307_1] | -
Arsenate reversible transport via symport (periplasm) | H+ [periplasm] + Arsenate [periplasm] <-> Arsenate [cytosol] + H+ [cytosol] | several | - | - | -
Arsenate transporter via sodium antiport (periplasm) | Arsenate [cytosol] + Sodium [periplasm] -> Sodium [cytosol] + Arsenate [periplasm] | several | - | arsB [WP_004742709_1] | -
D-arabinose transport via proton symport (periplasm) | H+ [periplasm] + D Arabinose [periplasm] -> H+ [cytosol] + D Arabinose [cytosol] | several | - | IX91_RS12970 [WP_004747270_1] | -
D-arabinose transport via proton antiport (periplasm) | H+ [periplasm] + D Arabinose [cytosol] -> H+ [cytosol] + D Arabinose [periplasm] | several | - | cra [WP_004742771_1] or IX91_RS22610 [WP_004747353_1] | -
Formate transport via proton symport (uptake only, periplasm) | Formate [periplasm] + H+ [periplasm] -> Formate [cytosol] + H+ [cytosol] | several | - | focA [WP_004744306_1] | -
Formate transport via diffusion (cytoplasm to periplasm) | Formate [cytosol] -> Formate [periplasm] | several | - | focA [WP_004744306_1] | -
Oxalate:Formate antiporter (periplasm) | Formate [cytosol] + Oxalate [periplasm] <-> Oxalate [cytosol] + Formate [periplasm] | several | - | IX91_RS20515 [WP_004745674_1] | -
Indole transport via proton symport, irreversible (periplasm) | H+ [cytosol] + Indole [cytosol] -> H+ [periplasm] + Indole [periplasm] | several | - | IX91_RS18850 [WP_038197333_1] or (IX91_RS18855 [WP_004746820_1] and IX91_RS18850 [WP_038197333_1]) or (tolC [WP_004744983_1] and IX91_RS18855 [WP_004746820_1] and IX91_RS18850 [WP_038197333_1]) | -
Indole transport via proton symport, reversible (periplasm) | H+ [periplasm] + Indole [periplasm] <-> H+ [cytosol] + Indole [cytosol] | several | - | IX91_RS23225 [WP_004744277_1] or IX91_RS07965 [WP_004745172_1] | -
L-lysine transport via ABC system (periplasm) | ATP [cytosol] + H2O [cytosol] + L-Lysine [periplasm] -> ADP [cytosol] + H+ [cytosol] + L-Lysine [cytosol] + Phosphate [cytosol] | several | 3.6.3.21 | IX91_RS09350 [WP_004748999_1] and IX91_RS09340 [WP_004749001_1] and IX91_RS09335 [WP_004749002_1] and IX91_RS09345 [WP_004749307_1] | -
L-lysine transport out via proton antiport (cytoplasm to periplasm) | L-Lysine [cytosol] + H+ [periplasm] -> H+ [cytosol] + L-Lysine [periplasm] | several | - | IX91_RS01835 [WP_004742534_1] or IX91_RS09165 [WP_004743000_1] or IX91_RS07340 [WP_004743221_1] | -
Melibiose transport in via symport (periplasm) | H+ [periplasm] + Melibiose [periplasm] -> H+ [cytosol] + Melibiose [cytosol] | several | - | melB [WP_004744589_1] | -
Melibiose transport in via antiport (periplasm) | Melibiose [cytosol] + H+ [periplasm] -> H+ [cytosol] + Melibiose [periplasm] | several | - | IX91_RS22610 [WP_004747353_1] | -
L-threonine efflux transport via proton antiport (periplasm) | L-Threonine [cytosol] + H+ [periplasm] -> H+ [cytosol] + L-Threonine [periplasm] | several | - | IX91_RS14580 [WP_004745513_1] | -
L-threonine  via sodium symport (periplasm) | Sodium [periplasm] + L-Threonine [periplasm] -> Sodium [cytosol] + L-Threonine [cytosol] | several | - | sstT [WP_004745786_1] | -

Subsystem: Transport, Inner Membrane